Organism: Pandion haliaetus. Proteins placed by automatic annotation (unreviewed entries).

Sub-pathway: L-glutamate from L-proline
Step 2 of 2: L-glutamate gamma-semialdehyde dehydrogenase (EC 1.2.1.88). Genes: Aldh4a1 (PANHAL_R03316, A0A7L2WDY9)
  L-glutamate 5-semialdehyde + NAD(+) + H2O = L-glutamate + NADH + 2 H(+) [RHEA:30235]

Pathway: L-proline degradation into L-glutamate (amino-acid degradation) in Pandion haliaetus.
